C21-steroid hormone metabolism in Probosciger aterrimus

Class: Lipid metabolism. Proteins placed by automatic annotation (unreviewed entries).

Member: cholesterol monooxygenase (side-chain-cleaving) (EC 1.14.15.6). Genes: Cyp11a1_0 (PROATE_R14026, A0A7K5FSE4), Cyp11a1_1 (PROATE_R15060, A0A7K5FTX1)
  6 reduced [adrenodoxin] + cholesterol + 3 O2 + 6 H(+) = 4-methylpentanal + pregnenolone + 6 oxidized [adrenodoxin] + 4 H2O [RHEA:35739]
